Type IVB secretion/DNA transfer system in Paroceanicella profunda D4M1

Genome GCF_005887635.2 (Alphaproteobacteria); 1 of 7 orthologous groups present.

- DotG, Type IVB secretion/DNA transfer system protein DotG/IcmE, contains pentapeptide repeats (COG1357): FDP22_RS11640 (WP_138573135.1, 146 aa)
Not found in this genome: DotC (COG6034), DotD (COG6035), DotE (COG6036), DotF (COG6037), DotH (COG6038), DotN (COG6039)
